A KEGG organism pathway
Organism: Henckelia pumila (Eukaryotes > Plants > Eudicots > African violet family)
Genes are placed on KEGG's reference pathway by orthology. The organism may not use every step.
Only part of this genome's gene assignments is listed here.

[Reaction sequence 1 (genes listed for only part of it)]
Step 1: Pyruvate => (S)-2-Acetolactate. (S)-2-Acetolactate + CO2 <=> 2 Pyruvate (R00226, EC 2.2.1.6). Catalysed by acetolactate synthase I/II/III large subunit: 140863018; acetolactate synthase I/III small subunit: 140886938.
Step 2: (S)-2-Acetolactate <=> 3-Hydroxy-3-methyl-2-oxobutanoic acid (R05071, EC 1.1.1.86). Catalysed by ketol-acid reductoisomerase: 140860156.
Step 3: 3-Hydroxy-3-methyl-2-oxobutanoic acid <=> (R)-2,3-Dihydroxy-3-methylbutanoate. (R)-2,3-Dihydroxy-3-methylbutanoate + NADP+ <=> 3-Hydroxy-3-methyl-2-oxobutanoic acid + NADPH + H+ (R04440, EC 1.1.1.86). Catalysed by ketol-acid reductoisomerase: 140860156.
  Alternative to steps 2-3: (S)-2-Acetolactate => (R)-2,3-Dihydroxy-3-methylbutanoate. (R)-2,3-Dihydroxy-3-methylbutanoate + NADP+ <=> (S)-2-Acetolactate + NADPH + H+ (R04439, EC 1.1.1.86). Catalysed by ketol-acid reductoisomerase: 140860156.
Step 4: (R)-2,3-Dihydroxy-3-methylbutanoate => 3-Methyl-2-oxobutanoic acid. (R)-2,3-Dihydroxy-3-methylbutanoate <=> 3-Methyl-2-oxobutanoic acid + H2O (R04441, EC 4.2.1.9). Catalysed by dihydroxy-acid dehydratase: 140863287.
Step 5: 3-Methyl-2-oxobutanoic acid => L-Valine. Reaction R01214.
Step 6: New starting compound: 2-Oxobutanoate => (S)-2-Aceto-2-hydroxybutanoate. Pyruvate + 2-Oxobutanoate <=> (S)-2-Aceto-2-hydroxybutanoate + CO2 (R08648, EC 2.2.1.6). Catalysed by acetolactate synthase I/II/III large subunit: 140863018; acetolactate synthase I/III small subunit: 140886938.
Step 7: (S)-2-Aceto-2-hydroxybutanoate <=> (R)-3-Hydroxy-3-methyl-2-oxopentanoate (R05069, EC 1.1.1.86). Catalysed by ketol-acid reductoisomerase: 140860156.
Step 8: (R)-3-Hydroxy-3-methyl-2-oxopentanoate <=> (R)-2,3-Dihydroxy-3-methylpentanoate. (R)-2,3-Dihydroxy-3-methylpentanoate + NADP+ <=> (R)-3-Hydroxy-3-methyl-2-oxopentanoate + NADPH + H+ (R05068, EC 1.1.1.86). Catalysed by ketol-acid reductoisomerase: 140860156.
Step 9: (R)-2,3-Dihydroxy-3-methylpentanoate => (S)-3-Methyl-2-oxopentanoic acid. (R)-2,3-Dihydroxy-3-methylpentanoate <=> (S)-3-Methyl-2-oxopentanoic acid + H2O (R05070, EC 4.2.1.9). Catalysed by dihydroxy-acid dehydratase: 140863287.
Step 10: (S)-3-Methyl-2-oxopentanoic acid => L-Isoleucine. Reaction R02199.

[Reaction sequence 2]
Step 1: 3-Methyl-2-oxobutanoic acid + Acetyl-CoA => alpha-Isopropylmalate. alpha-Isopropylmalate + CoA <=> Acetyl-CoA + 3-Methyl-2-oxobutanoic acid + H2O (R01213, EC 2.3.3.13). Catalysed by 2-isopropylmalate synthase: 140880271.
Step 2: alpha-Isopropylmalate <=> (2R,3S)-3-Isopropylmalate. alpha-Isopropylmalate <=> 2-Isopropylmaleate + H2O (R03968, EC 4.2.1.33). Catalysed by 3-isopropylmalate/(R)-2-methylmalate dehydratase large subunit: 140863052. Then: (2R,3S)-3-Isopropylmalate <=> 2-Isopropylmaleate + H2O (R04001, EC 4.2.1.33). Catalysed by 3-isopropylmalate/(R)-2-methylmalate dehydratase large subunit: 140863052.
Step 3: (2R,3S)-3-Isopropylmalate => 4-Methyl-2-oxopentanoate. (2R,3S)-3-Isopropylmalate + NAD+ <=> (2S)-2-Isopropyl-3-oxosuccinate + NADH + H+ (R04426, EC 1.1.1.85). Catalysed by 3-isopropylmalate dehydrogenase: 140881706. Then: 4-Methyl-2-oxopentanoate + CO2 <=> (2S)-2-Isopropyl-3-oxosuccinate (R01652). Non-enzymatic.

[Further reactions]
  L-Threonine => 2-Oxobutanoate. L-Threonine <=> 2-Oxobutanoate + Ammonia (R00996, EC 4.3.1.19). Catalysed by threonine dehydratase: 140890714.
  (R)-2-Methylmalate => 2-Methylmaleate. (R)-2-Methylmalate <=> 2-Methylmaleate + H2O (R03896, EC 4.2.1.35). Catalysed by 3-isopropylmalate/(R)-2-methylmalate dehydratase large subunit: 140863052.
  2-Methylmaleate => D-erythro-3-Methylmalate. 2-Methylmaleate + H2O <=> D-erythro-3-Methylmalate (R03898, EC 4.2.1.35). Catalysed by 3-isopropylmalate/(R)-2-methylmalate dehydratase large subunit: 140863052.
  D-erythro-3-Methylmalate => 2-Oxobutanoate. 2-Oxobutanoate + CO2 + NADH + H+ <=> D-erythro-3-Methylmalate + NAD+ (R00994, EC 1.1.1.85). Catalysed by 3-isopropylmalate dehydrogenase: 140881706.

Name of this pathway: Valine, leucine and isoleucine biosynthesis - Henckelia pumila
KEGG pathway hpum00290
Class: Metabolism > Amino acid metabolism

[Modules complete in this genome]
  Valine/isoleucine biosynthesis, pyruvate => valine / 2-oxobutanoate => isoleucine (M00019)
  Isoleucine biosynthesis, threonine => 2-oxobutanoate => isoleucine (M00570)
